Folate transport and metabolism - Tautonia plasticadhaerens
KEGG pathway tpla04981
Organism: Tautonia plasticadhaerens (Prokaryotes > Bacteria > Planctomycetota > Tautonia)
The steps and any description are KEGG's general ones. This genome's genes are matched to them by orthology.
Class: Organismal Systems > Digestive system

Genes
  dhfrIII (ElP_64190): dihydrofolate reductase [K00287; EC 1.5.1.3]
  metH (ElP_17840): 5-methyltetrahydrofolate--homocysteine methyltransferase [K00548; EC 2.1.1.13]
  thyA (ElP_64180): thymidylate synthase [K00560; EC 2.1.1.45]
  glyA (ElP_52140): glycine hydroxymethyltransferase [K00600; EC 2.1.2.1]
  ElP_49670: 5-formyltetrahydrofolate cyclo-ligase [K01934; EC 6.3.3.2]
